Organism: Utricularia gibba
Source: MapMan bin assignment (PLAZA 5.0)

Phytosiderophore biosynthesis (1):
unitig_46.g18367

Ferric cation-chelator transporter (6):
unitig_0.g321, unitig_22.g6360, unitig_32.g11780, unitig_60.g25632, unitig_748.g7059, unitig_748.g8250

MapMan bin: Nutrient uptake > metal homeostasis > iron > chelation-based strategy uptake
Identifier: 25.4.2.2
Parent bin: Nutrient uptake > metal homeostasis > iron
Child terms with annotated genes: Nutrient uptake > metal homeostasis > iron > chelation-based strategy uptake > phytosiderophore biosynthesis (1); Nutrient uptake > metal homeostasis > iron > chelation-based strategy uptake > ferric cation-chelator transporter (YSL) (6)
